A KEGG organism pathway
Organism: Petrimonas mucosa (Prokaryotes > Bacteria > Bacteroidota > Petrimonas)
The steps and any description are KEGG's general ones. This genome's genes are matched to them by orthology.

[Reactions]
- L-Methionine => S-Adenosyl-L-methionine. Orthophosphate + Diphosphate + S-Adenosyl-L-methionine <=> ATP + L-Methionine + H2O (R00177, EC 2.5.1.6). Catalysed by S-adenosylmethionine synthetase: metK (ING2E5A_2515).
- cis-beta-D-Glucosyl-2-hydroxycinnamate => cis-2-Hydroxycinnamate. cis-beta-D-Glucosyl-2-hydroxycinnamate + H2O <=> cis-2-Hydroxycinnamate + D-Glucose (R04998, EC 3.2.1.21). Catalysed by beta-glucosidase: xyl3A_3 (ING2E5A_0174), bglX (ING2E5A_0610), gluA (ING2E5A_0670).

Name of this pathway: Biosynthesis of various plant secondary metabolites - Petrimonas mucosa
KEGG pathway pmuc00999
Class: Metabolism > Biosynthesis of other secondary metabolites
